Organism: Conexibacter arvalis. Proteins placed by automatic annotation (unreviewed entries).

Other members. Genes: efp (BDZ31_004453, A0A840IKI4)

Pathway: polypeptide chain elongation (protein biosynthesis) in Conexibacter arvalis.
